Signaling pathways regulating pluripotency of stem cells - Macrotis lagotis (bilby)
KEGG pathway mlao04550
Organism: Macrotis lagotis (bilby) (Eukaryotes > Animals > Mammals > other Metatheria)
Derived from the reference map by orthology, which does not show that the pathway is active here.
Only part of this genome's gene assignments is listed here.
Class: Cellular Processes > Cellular community - eukaryotes

Interactions and regulation (reference wiring, genes placed by orthology):
- Key: -> activation, -| inhibition, => induced expression, =| repressed expression, --- binding, -+- dissociation, ..> indirect effect, -/- lost interaction, ... state change.
- LIF -> IL6ST
- IL6ST -> JAK1/JAK2/JAK3; GRB2; PIK3CA group (PIK3CA, PIK3CB, PIK3CD, PIK3R1, PIK3R2, PIK3R3)
- PIK3CA group -> AKT1/AKT2/AKT3 (indirect effect)
- GRB2 -> MAP2K1/MAP2K2/141522752 [MAP2K1] (indirect effect)
- MAP2K1/MAP2K2/141522752 [MAP2K1] -> MAPK3/MAPK1 (phosphorylation)
- MAPK3/MAPK1 -| TBX3
- JAK1/JAK2/JAK3 -> STAT3
- STAT3 => KLF4; MYC
- KLF4 => SOX2
- INHBA group (INHBA, INHBB, INHBC, INHBE) -> ACVR1B group (ACVR1B, ACVR1C, ACVR2A, ACVR2B)
- ACVR1B group -> SMAD2/SMAD3
- NODAL -> ACVR1B group
- BMP4 -> BMPR1A/BMPR1B/BMPR2
- BMPR1A/BMPR1B/BMPR2 -> SMAD1/SMAD5/SMAD9
- BMPR1A/BMPR1B/BMPR2 -| MAPK3/MAPK1; MAPK11 group (MAPK11, MAPK12, MAPK13, MAPK14) (indirect effect)
- SMAD1/SMAD5/SMAD9 => DUSP9; ID1 group (ID1, ID2, ID3, ID4, 141495106 [ID3])
- SMAD1/SMAD5/SMAD9 --- SMAD4
- DUSP9 -| MAPK3/MAPK1
- WNT1 group (WNT1, WNT2B, WNT2, WNT4, WNT5B, WNT6, WNT7A, WNT9A, WNT9B, WNT10A, WNT10B, WNT11) -> FZD2 group (FZD2, FZD3, FZD4, FZD5, FZD8, FZD6, FZD9, FZD10, 141494042 [FZD1_7], 141494043 [FZD1_7])
- FZD2 group -> DVL3/DVL1/DVL2
- DVL3/DVL1/DVL2 -| GSK3B
- GSK3B -| CTNNB1 (phosphorylation)
- the complex of APC/APC2 + AXIN1/AXIN2 + CTNNB1 -> TCF7
- POU5F1/141505103 [POU5F] => SOX2
- SMAD2/SMAD3 --- SMAD4
- FGF2 -> FGFR1 group (FGFR1, FGFR2, FGFR3, FGFR4)
- FGFR1 group -> HRAS/KRAS/NRAS; PIK3CA group
- HRAS/KRAS/NRAS -> RAF1
- RAF1 -> MAP2K1/MAP2K2/141522752 [MAP2K1] (phosphorylation)
- IGF1 -> IGF1R
- IGF1R -> PIK3CA group
- WNT1 group -> FZD2 group
- GSK3B -| MYC (phosphorylation)

Genes:
- WNT2B (141488405): wingless-type MMTV integration site family, member 2 [K00182]
- WNT2 (141493855): wingless-type MMTV integration site family, member 2 [K00182]
- WNT4 (141509017): wingless-type MMTV integration site family, member 4 [K00408]
- WNT5B (141493523): wingless-type MMTV integration site family, member 5 [K00444]
- WNT6 (141491690): wingless-type MMTV integration site family, member 6 [K00445]
- WNT7A (141496147): wingless-type MMTV integration site family, member 7 [K00572]
- PIK3CA (141490744): phosphatidylinositol-4,5-bisphosphate 3-kinase catalytic subunit alpha/beta/delta [K00922; EC 2.7.1.153]
- PIK3CB (141507321): phosphatidylinositol-4,5-bisphosphate 3-kinase catalytic subunit alpha/beta/delta [K00922; EC 2.7.1.153]
- PIK3CD (141509177): phosphatidylinositol-4,5-bisphosphate 3-kinase catalytic subunit alpha/beta/delta [K00922; EC 2.7.1.153]
- WNT9A (141495904): wingless-type MMTV integration site family, member 9 [K01064]
- WNT9B (141511394): wingless-type MMTV integration site family, member 9 [K01064]
- WNT10A (141491689): wingless-type MMTV integration site family, member 10 [K01357]
- WNT10B (141511645): wingless-type MMTV integration site family, member 10 [K01357]
- WNT11 (141508368): wingless-type MMTV integration site family, member 11 [K01384]
- APC (141497764): adenomatosis polyposis coli protein [K02085]
- APC2 (141500966): adenomatosis polyposis coli protein [K02085]
- CTNNB1 (141494556): catenin beta 1 [K02105]
- AXIN1 (141495552): axin 1 [K02157]
- FZD2 (141513960): frizzled 2 [K02235]
- FZD3 (141504286): frizzled 3 [K02329]
- DVL3 (141489030): segment polarity protein dishevelled [K02353]
- DVL1 (141509313): segment polarity protein dishevelled [K02353]
- DVL2 (141514538): segment polarity protein dishevelled [K02353]
- FZD4 (141508439): frizzled 4 [K02354]
- FZD5 (141491011): frizzled 5/8 [K02375]
- FZD8 (141492647): frizzled 5/8 [K02375]
- FZD6 (141497994): frizzled 6 [K02376]
- 141494042: LOW QUALITY PROTEIN: frizzled-1-like [K02432]
- 141494043: LOW QUALITY PROTEIN: frizzled-1-like [K02432]
- TCF7 (141506624): transcription factor 7 [K02620]
- PIK3R1 (141498262): phosphoinositide-3-kinase regulatory subunit alpha/beta/delta [K02649]
- PIK3R2 (141501125): phosphoinositide-3-kinase regulatory subunit alpha/beta/delta [K02649]
- PIK3R3 (141512534): phosphoinositide-3-kinase regulatory subunit alpha/beta/delta [K02649]
- HRAS (141518566): GTPase HRas [K02833]
- FZD9 (141488937): frizzled 9/10 [K02842]
- FZD10 (141497755): frizzled 9/10 [K02842]
- GSK3B (141507171): glycogen synthase kinase 3 beta [K03083; EC 2.7.11.26]
- WNT1 (141511644): wingless-type MMTV integration site family, member 1 [K03209]
- FGFR1 (141503825): fibroblast growth factor receptor 1 [K04362; EC 2.7.10.1]
- GRB2 (141514095): growth factor receptor-bound protein 2 [K04364]
- RAF1 (141496234): RAF proto-oncogene serine/threonine-protein kinase [K04366; EC 2.7.11.1]
- MAP2K1 (141521659): mitogen-activated protein kinase kinase 1 [K04368; EC 2.7.12.2]
- 141522752: mitogen-activated protein kinase kinase 1 [K04368; EC 2.7.12.2]
- MAP2K2 (141500645): mitogen-activated protein kinase kinase 2 [K04369; EC 2.7.12.2]
- MAPK3 (141495705): mitogen-activated protein kinase 1/3 [K04371; EC 2.7.11.24]
- MAPK1 (141502056): mitogen-activated protein kinase 1/3 [K04371; EC 2.7.11.24]
- MYC (141498733): Myc proto-oncogene protein [K04377]
- AXIN2 (141514173): axin 2 [K04385]
- MAPK11 (141515526): p38 MAP kinase [K04441; EC 2.7.11.24]
- MAPK12 (141515527): p38 MAP kinase [K04441; EC 2.7.11.24]
- MAPK13 (141523336): p38 MAP kinase [K04441; EC 2.7.11.24]
- MAPK14 (141523339): p38 MAP kinase [K04441; EC 2.7.11.24]
- JAK2 (141495764): Janus kinase 2 [K04447; EC 2.7.10.2]
- AKT1 (141506437): RAC serine/threonine-protein kinase [K04456; EC 2.7.11.1]
- AKT2 (141509479): RAC serine/threonine-protein kinase [K04456; EC 2.7.11.1]
- AKT3 (141513246): RAC serine/threonine-protein kinase [K04456; EC 2.7.11.1]
- SMAD2 (141499713): mothers against decapentaplegic homolog 2 [K04500]
- SMAD4 (141501388): mothers against decapentaplegic homolog 4 [K04501]
- BMP4 (141519019): bone morphogenetic protein 4 [K04662]
- NODAL (141522620): nodal [K04666]
- INHBA (141496591): inhibin beta A chain [K04667]
- ACVR2A (141507462): activin receptor type-2A [K04670; EC 2.7.11.30]
- BMPR2 (141491057): bone morphogenetic protein receptor type-2 [K04671; EC 2.7.11.30]
- BMPR1A (141520753): bone morphogenetic protein receptor type-1A [K04673; EC 2.7.11.30]
- SMAD1 (141517819): mothers against decapentaplegic homolog 1 [K04676]
- ID1 (141517635): DNA-binding protein inhibitor ID1 [K04680]
- STAT3 (141513744): signal transducer and activator of transcription 3 [K04692]
- IL6ST (141502211): interleukin 6 signal transducer [K05060]
- IGF1R (141521535): insulin-like growth factor 1 receptor [K05087; EC 2.7.10.1]
- FGFR2 (141521202): fibroblast growth factor receptor 2 [K05093; EC 2.7.10.1]
- FGFR3 (141518174): fibroblast growth factor receptor 3 [K05094; EC 2.7.10.1]
- FGFR4 (141505957): fibroblast growth factor receptor 4 [K05095; EC 2.7.10.1]
- LIF (141498086): leukemia inhibitory factor [K05419]
- IGF1 (141515280): insulin-like growth factor 1 [K05459]
- KRAS (141493218): GTPase KRas [K07827]
- NRAS (141488434): GTPase NRas [K07828]
- ONECUT1 (141521766): one cut domain, family member 1 (hepatocyte nuclear factor 6) [K08026]
- PAX6 (141516530): paired box protein 6 [K08031]
- ESRRB (141522319): estrogen-related receptor beta [K08553]
- HAND1 (141518323): heart-and neural crest derivatives-expressed protein 1 [K09071]
- REST (141517900): RE1-silencing transcription factor [K09222]
- OTX1 (141514087): homeobox protein OTX1 [K09326]
- HESX1 (141495057): homeobox protein expressed in ES cells 1 [K09354]
- 141505103: POU domain transcription factor, class 5 [K09367]
- POU5F1 (141523510): POU domain transcription factor, class 5 [K09367]
- ISL1 (141500317): insulin gene enhancer protein ISL-1 [K09370]
- ZFHX3 (141497536): zinc finger homeobox protein 3 [K09378]
- TBX3 (141501662): T-box protein 3 [K10177]
- RIF1 (141507892): telomere-associated protein RIF1 [K11138]
- JAK1 (141512373): Janus kinase 1 [K11217; EC 2.7.10.2]
- JAK3 (141501144): Janus kinase 3 [K11218; EC 2.7.10.2]
- KAT6A (141504189): histone acetyltransferase MYST3 [K11305; EC 2.3.1.48]
- SETDB1 (141488582): [histone H3]-N6,N6-dimethyl-lysine9 N-methyltransferase [K11421; EC 2.1.1.366]
- BMI1 (141492570): polycomb group RING finger protein 4 [K11459]
- PCGF6 (141521335): polycomb group RING finger protein 6 [K11470]
- JARID2 (141502610): protein Jumonji [K11478]
- PCGF3 (141518251): polycomb group RING finger protein 3 [K11488]
- PCGF5 (141521156): polycomb group RING finger protein 5 [K11489]
- ACVR1B (141514794): activin receptor type-1B [K13567; EC 2.7.11.30]
- ACVR1C (141507867): activin receptor type-1C [K13568; EC 2.7.11.30]
- BMPR1B (141517234): bone morphogenetic protein receptor type-1B [K13578; EC 2.7.11.30]
- ACVR2B (141496134): activin receptor type-2B [K13596; EC 2.7.11.30]
- SMARCAD1 (141517230): SWI/SNF-related matrix-associated actin-dependent regulator of chromatin subfamily A containing DEAD/H box 1 [K14439; EC 5.6.2.-]
- MEIS1 (141502603): homeobox protein Meis1 [K15613]
- SMAD5 (141506596): mothers against decapentaplegic homolog 5 [K16790]
- SMAD9 (141508546): mothers against decapentaplegic homolog 9 [K16791]
- SOX2 (141491623): transcription factor SOX2 (SOX group B) [K16796]
- ID2 (141504547): DNA-binding protein inhibitor ID2 [K17693]
- 141495106: DNA-binding protein inhibitor ID3 [K17694]
- ID3 (141508998): DNA-binding protein inhibitor ID3 [K17694]
- ID4 (141502330): DNA-binding protein inhibitor ID4 [K17695]
- KLF4 (141495829): krueppel-like factor 4 [K17846]
- 141511747: myogenic factor 5 [K18484]
- 141500041: zinc finger protein ZIC 3 [K18487]
- DLX5 (141493597): homeobox protein DLX5 [K18489]
- LHX5 (141497919): LIM homeobox protein 5 [K18493]
- FGF2 (141517393): fibroblast growth factor 2 [K18497]
- DUSP9 (141497577): dual specificity protein phosphatase 9 [K18498; EC 3.1.3.16, 3.1.3.48]
- SKIL (141490716): Ski-like protein [K18499]
- INHBB (141507383): inhibin beta B chain [K22687]
- INHBC (141511729): inhibin beta C chain [K22688]
- INHBE (141511728): inhibin beta E chain [K22689]
- SMAD3 (141521673): mothers against decapentaplegic homolog 3 [K23605]
